(R)-mevalonate biosynthesis in Thermococcus barossii

Class: Metabolic intermediate biosynthesis. Proteins placed by automatic annotation (unreviewed entries).

Sub-pathway: (R)-mevalonate from acetyl-CoA
Step 3 of 3: hydroxymethylglutaryl-CoA reductase (NADPH) (EC 1.1.1.34). Genes: A3L01_02690 (A0A2Z2MCF8)
  (R)-mevalonate + 2 NADP(+) + CoA = (3S)-3-hydroxy-3-methylglutaryl-CoA + 2 NADPH + 2 H(+) [RHEA:15989]
